superpathway of geranylgeranyldiphosphate biosynthesis I (via mevalonate)

Organism: Manihot esculenta
Source: CassavaCyc enzyme list, placed on PMN pathways by enzyme name (computationally predicted pathway/genome database)

Identifier: PWY-5910
Synonyms: GGPP biosynthesis
Pathway class: Diterpenoid Biosynthesis; Geranylgeranyl Diphosphate Biosynthesis
Sub-pathways: geranylgeranyl diphosphate biosynthesis; trans, trans-farnesyl diphosphate biosynthesis; mevalonate pathway I
Linked pathways: geranylgeranyl diphosphate -> geranylgeranyl diphosphate + a protein that ends with a CaaL sequence => a geranylgeranylated protein that ends with a CaaL sequence + diphosphate -> geranylgeranyl diphosphate + a protein that ends with a CaaL sequence => a geranylgeranylated protein that ends with a CaaL sequence + diphosphate
Evidence in the reference record: computational

Summary (from the reference record of this pathway):
Geranylgeranyl diphosphate (also known as geranylgeranyl pyrophosphate, or GGPP) is a crucial compound involved in the biosynthesis of a number of classes of metabolites and geranylgeranyl diphosphate is also used in posttranslational modifications of proteins (geranylgeranylation) which is important for membrane adhesion as well as the function of some proteins [PMID 11500541, 16183844]. In Arabidopsis, GGPP can be made in the cytosol, via mevalonate (depicted in this pathway), or in the plastid, via MEP, (shown in superpathway of geranylgeranyl diphosphate biosynthesis II (via MEP)). The GGPP made in these different locations has different fates. In plants, cytosolic GGPP is mainly used in the geranylgeranylation of proteins [PMID 12427975]. The GGPP synthesized in the plastids is an intermediate in the biosynthesis of essentail compounds such as chlorophylls, carotenoids, tocopherols, plastoquinones, and gibberellins [PMID 12427975], as well as a variety of secondary metabolites. GGPP may be synthesized from (2E,6E)-farnesyl diphosphate either by dedicated enzymes, such as the farnesyltranstransferase of Saccharomyces cerevisiae S288C, or by the action of polyprenyl transferases such as the solanesyl diphosphate synthase from Rhodobacter capsulatus or octaprenyl diphosphate synthase from Escherichia coli K12. It should be noted that the building blocks for (2E,6E)-farnesyl diphosphate are synthesized in different organisms by different pathways. While most eukaryotes and some bacteria use the mevalonate pathway I, most bacteria, as well as green algae utilize the methylerythritol phosphate pathway I (as described in the two superpathways superpathway of geranylgeranyldiphosphate biosynthesis I (via mevalonate) and superpathway of geranylgeranyl diphosphate biosynthesis II (via MEP)).

Reactions in order:
[trans, trans-farnesyl diphosphate biosynthesis]
1. prenyl diphosphate <=> 3-methylbut-3-en-1-yl diphosphate (EC 5.3.3.2; IPPISOM-RXN)
   enzyme: isopentenyl-diphosphate Delta-isomerase, encoded by Manes.12G005500, Manes.13G005300
2. prenyl diphosphate + 3-methylbut-3-en-1-yl diphosphate => geranyl diphosphate + diphosphate (EC 2.5.1.1; GPPSYN-RXN)
   enzyme: geranyl diphosphate synthase, encoded by Manes.08G076550, Manes.03G083900, Manes.12G098600, Manes.09G084500
3. geranyl diphosphate + 3-methylbut-3-en-1-yl diphosphate => (2E,6E)-farnesyl diphosphate + diphosphate (EC 2.5.1.10; FPPSYN-RXN)
   enzyme: farnesyl diphosphate synthase, encoded by Manes.08G076550, Manes.12G098600, Manes.03G143700, Manes.09G084500
   follows step 1
[geranylgeranyl diphosphate biosynthesis]
4. (2E,6E)-farnesyl diphosphate + 3-methylbut-3-en-1-yl diphosphate => geranylgeranyl diphosphate + diphosphate (EC 2.5.1.29; FARNESYLTRANSTRANSFERASE-RXN)
   enzyme: geranylgeranyl diphosphate synthase, encoded by Manes.15G100400, Manes.11G098400, Manes.12G098600, Manes.03G130300, Manes.01G117500, Manes.02G076100, Manes.15G071000
[mevalonate pathway I]
5. 2 acetyl-CoA <=> acetoacetyl-CoA + coenzyme A (EC 2.3.1.16, 2.3.1.9; ACETYL-COA-ACETYLTRANSFER-RXN)
   enzyme: acetyl-CoA acetyltransferase, encoded by Manes.08G068601, Manes.12G063500, Manes.13G061200
6. acetoacetyl-CoA + H2O + acetyl-CoA => H+ + coenzyme A + (S)-3-hydroxy-3-methylglutaryl-CoA (EC 2.3.3.10; HYDROXYMETHYLGLUTARYL-COA-SYNTHASE-RXN)
   enzyme: hydroxymethyl glutaryl-CoA synthase, encoded by Manes.01G069000, Manes.02G030900
7. 2 H+ + 2 NADPH + (S)-3-hydroxy-3-methylglutaryl-CoA <=> 2 NADP+ + coenzyme A + (R)-mevalonate (EC 1.1.1.34; 1.1.1.34-RXN)
   enzyme: hydroxymethylglutaryl-CoA reductase, encoded by Manes.15G114100, Manes.05G128600, Manes.03G096600, Manes.01G157500, Manes.02G116900
8. (R)-mevalonate + ATP <=> H+ + (R)-5-phosphomevalonate + ADP (EC 2.7.1.36; MEVALONATE-KINASE-RXN)
   enzyme: mevalonate kinase, encoded by Manes.08G122300, Manes.09G165700
9. (R)-5-phosphomevalonate + ATP <=> (R)-mevalonate diphosphate + ADP (EC 2.7.4.2; PHOSPHOMEVALONATE-KINASE-RXN)
   enzyme: phosphomevalonate kinase, encoded by Manes.08G071412
10. (R)-mevalonate diphosphate + ATP => phosphate + CO2 + 3-methylbut-3-en-1-yl diphosphate + ADP (EC 4.1.1.33; DIPHOSPHOMEVALONTE-DECARBOXYLASE-RXN)
   enzyme: diphosphomevalonate decarboxylase, encoded by Manes.10G058800, Manes.07G087500

Genes (28): Manes.12G005500, Manes.13G005300, Manes.08G076550, Manes.03G083900, Manes.12G098600, Manes.09G084500, Manes.03G143700, Manes.15G100400, Manes.11G098400, Manes.03G130300, Manes.01G117500, Manes.02G076100, Manes.15G071000, Manes.08G068601, Manes.12G063500, Manes.13G061200, Manes.01G069000, Manes.02G030900, Manes.15G114100, Manes.05G128600, Manes.03G096600, Manes.01G157500, Manes.02G116900, Manes.08G122300, Manes.09G165700, Manes.08G071412, Manes.10G058800, Manes.07G087500
